# Cornified envelope formation - Anopheles merus
KEGG pathway amer04382
Organism: Anopheles merus (Eukaryotes > Animals > Insects > Diptera)
Genes are placed on KEGG's reference pathway by orthology. The organism may not use every step.
Only part of this genome's gene assignments is listed here.
Class: Organismal Systems > Development and regeneration

## Genes
- 121598757: serine palmitoyltransferase 1-like [K00654; EC 2.3.1.50]
- GlcT (121599819): ceramide glucosyltransferase [K00720; EC 2.4.1.80]
- 121587954: glucosylceramidase [K01201; EC 3.2.1.45]
- Fur2 (121590582): furin-like protease 2 isoform X1 [K01349; EC 3.4.21.75]
- 121587652: bleomycin hydrolase [K01372; EC 3.4.22.40]
- Pp2A-29B (121598105): serine/threonine-protein phosphatase PP2A 65 kDa regulatory subunit isoform X1 [K03456]
- tws (121590275): protein phosphatase PP2A 55 kDa regulatory subunit isoform X1 [K04354]
- mts (121595315): serine/threonine-protein phosphatase PP2A [K04382; EC 3.1.3.16]
- Kdsr (121601869): 3-dehydrosphinganine reductase [K04708; EC 1.1.1.102]
- pyd (121590851): tight junction protein 1 [K05701]
- LanA (121594611): laminin, alpha 3/5 [K06240]
- 121595390: prostasin [K08664; EC 3.4.21.-]
- Fatp1 (121588916): long-chain fatty acid transport protein 4 isoform X1 [K08745; EC 6.2.1.-]
- Fatp3 (121598460): long-chain fatty acid transport protein 4 [K08745; EC 6.2.1.-]
- 121594476: elongation of very long chain fatty acids protein 4-like [K10249; EC 2.3.1.199]
- 121600162: elongation of very long chain fatty acids protein 4-like [K10249; EC 2.3.1.199]
- shot (121600004): dystonin [K10382]
- 121590341: uncharacterized protein LOC121590341 isoform X1 [K11583]
- 121599842: serine/threonine-protein phosphatase 2A regulatory subunit B'' subunit gamma-like [K11583]
- 121597784: serine/threonine-protein phosphatase 2A 56 kDa regulatory subunit gamma isoform-like isoform X1 [K11584]
- wdb (121599907): serine/threonine-protein phosphatase 2A 56 kDa regulatory subunit epsilon isoform [K11584]
- 121596429: non-lysosomal glucosylceramidase [K17108; EC 3.2.1.45]
- Liprin-gamma (121594546): kazrin [K28344]
